Organism: Mastigocoleus testarum BC008. Proteins placed by automatic annotation (unreviewed entries).

Sub-pathway: S-adenosyl-L-methionine from L-methionine
Step 1 of 1: methionine adenosyltransferase (EC 2.5.1.6). Genes: metK (BC008_39555, A0A0V7ZGC1)
  L-methionine + ATP + H2O = S-adenosyl-L-methionine + phosphate + diphosphate [RHEA:21080]

Pathway: S-adenosyl-L-methionine biosynthesis (amino-acid biosynthesis) in Mastigocoleus testarum BC008.
